# Carotenoid biosynthesis - Peribacillus muralis
KEGG pathway bmur00906
Organism: Peribacillus muralis (Prokaryotes > Bacteria > Bacilli > Peribacillus)
Derived from the reference map by orthology, which does not show that the pathway is active here.
Class: Metabolism > Metabolism of terpenoids and polyketides

Lycopene biosynthesis, geranylgeranyl-PP => lycopene (module M00097, complete in this genome):
(1) Geranylgeranyl diphosphate => Prephytoene diphosphate. 2 Geranylgeranyl diphosphate <=> Diphosphate + Prephytoene diphosphate (R02065, EC 2.5.1.32). Catalysed by 15-cis-phytoene synthase: ABE28_013815.
(2) Prephytoene diphosphate => 15-cis-Phytoene. Prephytoene diphosphate <=> Diphosphate + 15-cis-Phytoene (R04218, EC 2.5.1.32). Catalysed by 15-cis-phytoene synthase: ABE28_013815.
(3) 15-cis-Phytoene => 15,9'-dicis-Phytofluene. Reaction R09653. No gene is listed for this step.
(4) 15,9'-dicis-Phytofluene => 9,15,9'-tricis-zeta-Carotene. Reaction R09654. No gene is listed for this step.
(5) 9,15,9'-tricis-zeta-Carotene => 9,9'-dicis-zeta-Carotene. Reaction R09655. No gene is listed for this step.
(6) 9,9'-dicis-zeta-Carotene => 7,9,9'-tricis-Neurosporene. Reaction R09656. No gene is listed for this step.
(7) 7,9,9'-tricis-Neurosporene => 7,9,7',9'-tetracis-Lycopene. Reaction R09658. No gene is listed for this step.
(8) 7,9,7',9'-tetracis-Lycopene => Lycopene. Reaction R07512. No gene is listed for this step.
(9) From the product of step 2: 15-cis-Phytoene => all-trans-Phytofluene. 15-cis-Phytoene + Acceptor <=> all-trans-Phytofluene + Reduced acceptor (R09692, EC 1.3.99.28, 1.3.99.29, 1.3.99.31). Catalysed by phytoene desaturase: ABE28_013820, ABE28_002635.
(10) all-trans-Phytofluene => all-trans-zeta-Carotene. all-trans-Phytofluene + Acceptor <=> all-trans-zeta-Carotene + Reduced acceptor (R04787, EC 1.3.99.28, 1.3.99.29, 1.3.99.31). Catalysed by phytoene desaturase: ABE28_013820, ABE28_002635.
(11) all-trans-zeta-Carotene => all-trans-Neurosporene. all-trans-zeta-Carotene + Reduced acceptor + Oxygen <=> all-trans-Neurosporene + 2 H2O + Acceptor (R04798, EC 1.3.99.26, 1.3.99.28, 1.3.99.31). Catalysed by phytoene desaturase: ABE28_013820, ABE28_002635.
(12) all-trans-Neurosporene => Lycopene. all-trans-Neurosporene + Reduced acceptor + Oxygen <=> Lycopene + Acceptor + 2 H2O (R04800, EC 1.3.99.26, 1.3.99.31). Catalysed by phytoene desaturase: ABE28_013820, ABE28_002635.

Staphyloxanthin biosynthesis, bacteria, farnesyl-PP => staphyloxanthin (module M01038, partly present):
(1) trans,trans-Farnesyl diphosphate => Presqualene diphosphate. 2 trans,trans-Farnesyl diphosphate <=> Diphosphate + Presqualene diphosphate (R00702, EC 2.5.1.96). Catalysed by 4,4'-diapophytoene synthase: ABE28_002615.
(2) Presqualene diphosphate => 4,4'-Diapophytoene. Presqualene diphosphate <=> 4,4'-Diapophytoene + Diphosphate (R09793, EC 2.5.1.96). Catalysed by 4,4'-diapophytoene synthase: ABE28_002615.
(3) 4,4'-Diapophytoene => 4,4'-Diaponeurosporene. Reaction R07653. No gene is listed for this step.
(4) 4,4'-Diaponeurosporene => 4,4'-Diaponeurosporen-4-al. 4,4'-Diaponeurosporene + 2 Reduced acceptor + 2 Oxygen <=> 4,4'-Diaponeurosporen-4-al + 2 Acceptor + 3 H2O (R09727, EC 1.14.99.44). Catalysed by diapolycopene oxygenase: ABE28_013810, ABE28_002620.
(5) 4,4'-Diaponeurosporen-4-al => 4,4'-Diaponeurosporenic acid. 4,4'-Diaponeurosporen-4-al + Reduced acceptor + Oxygen <=> 4,4'-Diaponeurosporenic acid + Acceptor + H2O (R09728, EC 1.2.99.-). Catalysed by diapolycopene oxygenase: ABE28_013810, ABE28_002620.
(6) 4,4'-Diaponeurosporenic acid <=> Glucosyl-4,4'-diaponeurosporenoate (R07655, EC 2.4.1.-). Catalysed by 4,4'-diaponeurosporenoate glycosyltransferase: ABE28_002640.
(7) Glucosyl-4,4'-diaponeurosporenoate <=> Staphyloxanthin (R07656, EC 2.3.1.-). Catalysed by glycosyl-4,4'-diaponeurosporenoate acyltransferase: ABE28_002630.

Further reactions:
Prephytoene diphosphate => 15-cis-Phytoene. Prephytoene diphosphate <=> all-trans-Phytoene + Diphosphate (R07270, EC 2.5.1.32). Catalysed by 15-cis-phytoene synthase: ABE28_013815.
4,4'-Diaponeurosporene => 4,4'-Diaponeurosporenic acid. 4,4'-Diaponeurosporene + 3 Reduced acceptor + 3 Oxygen <=> 4,4'-Diaponeurosporenic acid + 3 Acceptor + 4 H2O (R07654). Catalysed by diapolycopene oxygenase: ABE28_013810, ABE28_002620.
4,4'-Diapolycopene => 4,4'-Diapolycopenedial. 4,4'-Diapolycopene + 4 Reduced acceptor + 4 Oxygen <=> 4,4'-Diapolycopenedial + 4 Acceptor + 6 H2O (R09671, EC 1.14.99.44). Catalysed by diapolycopene oxygenase: ABE28_013810, ABE28_002620.

Modules complete in this genome:
Lycopene biosynthesis, geranylgeranyl-PP => lycopene (M00097)
